Histidine metabolism in Aeromicrobium marinum DSM 15272
Subsystem of EMBL GEMs Aeromicrobium marinum DSM 15272, a genome-scale metabolic model of Aeromicrobium marinum DSM 15272. It holds 10 reactions and 12 genes.
The model file names no subsystems; reactions are grouped by the subsystem or pathway that their identifiers have in BiGG, VMH, KEGG or MetaCyc, so a group may be only a fragment of its pathway.

1. Phosphoribosylpyrophosphate synthetase (PRPPS), EC 2.7.6.1
   ATP + Alpha-D-Ribose 5-phosphate ⇌ AMP + H+ + 5-Phospho-alpha-D-ribose 1-diphosphate  (cytosol)
   Genes: WP_007078444.1 or WP_040320029.1

2. ATP phosphoribosyltransferase (ATPPRT), EC 2.4.2.17
   ATP + 5-Phospho-alpha-D-ribose 1-diphosphate → Diphosphate + 1-(5-Phosphoribosyl)-ATP  (cytosol)
   Genes: WP_007077649.1

3. Phosphoribosyl-ATP pyrophosphatase (PRATPP), EC 3.6.1.31
   H2O + 1-(5-Phosphoribosyl)-ATP → H+ + Diphosphate + 1-(5-Phosphoribosyl)-AMP  (cytosol)
   Genes: WP_007077648.1

4. Phosphoribosyl-AMP cyclohydrolase (PRAMPC), EC 3.5.4.19
   H2O + 1-(5-Phosphoribosyl)-AMP → 1-(5-Phosphoribosyl)-5-[(5-phosphoribosylamino)methylideneamino]imidazole-4-carboxamide  (cytosol)
   Genes: WP_007078043.1

5. 1-(5-phosphoribosyl)-5-[(5-phosphoribosylamino)methylideneamino)imidazole-4-carboxamide isomerase (PRMICI), EC 5.3.1.16
   1-(5-Phosphoribosyl)-5-[(5-phosphoribosylamino)methylideneamino]imidazole-4-carboxamide ⇌ 5-[(5-phospho-1-deoxyribulos-1-ylamino)methylideneamino]-1-(5-phosphoribosyl)imidazole-4-carboxamide  (cytosol)
   Genes: WP_007078048.1

6. Imidazole-glycerol-3-phosphate synthase (IG3PS), EC 4.1.3.-
   L-Glutamine + 5-[(5-phospho-1-deoxyribulos-1-ylamino)methylideneamino]-1-(5-phosphoribosyl)imidazole-4-carboxamide → 5-Amino-1-(5-Phospho-D-ribosyl)imidazole-4-carboxamide + D-erythro-1-(Imidazol-4-yl)glycerol 3-phosphate + L-Glutamate + H+  (cytosol)
   Genes: WP_007078046.1

7. Imidazoleglycerol-phosphate dehydratase (IGPDH), EC 4.2.1.19
   D-erythro-1-(Imidazol-4-yl)glycerol 3-phosphate → H2O + 3-(Imidazol-4-yl)-2-oxopropyl phosphate  (cytosol)
   Genes: WP_007078050.1

8. Histidinol-phosphate transaminase (HSTPT), EC 2.6.1.9
   L-Glutamate + 3-(Imidazol-4-yl)-2-oxopropyl phosphate → 2-Oxoglutarate + L-Histidinol phosphate  (cytosol)
   Genes: WP_007078051.1 or WP_040320315.1

9. Histidinol-phosphatase (HISTP), EC 3.1.3.15
   H2O + L-Histidinol phosphate → L-Histidinol + Phosphate  (cytosol)
   Genes: WP_007077263.1

10. Histidinol dehydrogenase (HISTD), EC 1.1.1.23
   H2O + L-Histidinol + 2 Nicotinamide adenine dinucleotide → 3 H+ + L-Histidine + 2 Nicotinamide adenine dinucleotide - reduced  (cytosol)
   Genes: WP_040320173.1

Genes: WP_007077649.1, WP_040320173.1, WP_007077263.1, WP_007078051.1, WP_040320315.1, WP_007078046.1, WP_007078050.1, WP_007078043.1, WP_007077648.1, WP_007078048.1, WP_007078444.1, WP_040320029.1